Polyketide sugar unit biosynthesis - Stutzerimonas stutzeri CCUG 29243
KEGG pathway psc00523
Organism: Stutzerimonas stutzeri CCUG 29243 (Prokaryotes > Bacteria > other Gammaproteobacteria > Stutzerimonas)
The steps and any description are KEGG's general ones. This genome's genes are matched to them by orthology.
Class: Metabolism > Metabolism of terpenoids and polyketides

dTDP-L-Rha biosynthesis, Glc-1P => dTDP-L-Rha (module M00793, complete in this genome):
1) D-Glucose 1-phosphate => dTDP-glucose. dTTP + D-Glucose 1-phosphate <=> Diphosphate + dTDP-glucose (R02328, EC 2.7.7.24). Catalysed by glucose-1-phosphate thymidylyltransferase: A458_20985.
2) dTDP-glucose => dTDP-4-oxo-6-deoxy-D-glucose. dTDP-glucose <=> dTDP-4-oxo-6-deoxy-D-glucose + H2O (R06513, EC 4.2.1.46). Catalysed by dTDP-glucose 4,6-dehydratase: A458_20980.
3) dTDP-4-oxo-6-deoxy-D-glucose <=> dTDP-4-dehydro-beta-L-rhamnose (R06514, EC 5.1.3.13). Catalysed by dTDP-4-dehydrorhamnose 3,5-epimerase: A458_20990.
4) dTDP-4-dehydro-beta-L-rhamnose => dTDP-L-rhamnose. dTDP-L-rhamnose + NADP+ <=> dTDP-4-dehydro-beta-L-rhamnose + NADPH + H+ (R02777, EC 1.1.1.133). Catalysed by dTDP-4-dehydrorhamnose reductase: A458_04255, A458_17760, A458_20995.

Compounds on the reference map, across all species:
D-Glucose 1-phosphate; dTDP-4-dehydro-beta-L-rhamnose; dTDP-glucose; dTDP-6-deoxy-beta-L-talose; dTDP-L-rhamnose; dTDP-4-amino-4,6-dideoxy-D-glucose; dTDP-D-glucuronate; dTDP-3,4-dioxo-2,6-dideoxy-D-glucose; dTDP-D-fucose; dTDP-4-dimethylamino-4,6-dideoxy-5-C-methyl-D-allose; dTDP-4-oxo-5-C-methyl-L-rhamnose; dTDP-4-amino-4,6-dideoxy-5-C-methyl-D-allose; dTDP-4-oxo-6-deoxy-D-glucose; dTDP-3-oxo-6-deoxy-D-glucose; dTDP-3-oxo-4,6-dideoxy-D-glucose; dTDP-3-amino-3,4,6-trideoxy-D-glucose; dTDP-D-desosamine; dTDP-6-deoxy-D-allose; dTDP-3-methyl-4-oxo-2,6-dideoxy-L-allose; dTDP-L-mycarose; Maltol; dTDP-L-megosamine; dTDP-L-olivose; dTDP-L-oleandrose; dTDP-4-oxo-2,6-dideoxy-D-glucose; dTDP-3-amino-3,6-dideoxy-D-glucose; dTDP-4-oxo-6-deoxy-D-allose; dTDP-4-oxo-2,6-dideoxy-L-mannose; dTDP-4-oxo-2,6-dideoxy-D-allose; dTDP-D-mycaminose; dTDP-3-amino-2,3,6-trideoxy-4-keto-D-glucose; dTDP-5-dimethyl-L-lyxose; dTDP-3-oxo-2,6-dideoxy-D-glucose; dTDP-2,6-dideoxy-D-kanosamine; dTDP-D-angolosamine; dTDP-4-oxo-2,3,6-trideoxy-D-glucose; dTDP-4-amino-2,3,4,6-tetradeoxy-D-glucose; dTDP-D-forosamine; dTDP-3-methyl-4-oxo-2,6-dideoxy-D-glucose; dTDP-3-amino-3,6-dideoxy-alpha-D-galactopyranose; dTDP-3-dimethylamino-3,6-dideoxy-alpha-D-galactopyranose; dTDP-3-dehydro-6-deoxy-alpha-D-galactopyranose; dTDP-3-acetamido-3,6-dideoxy-alpha-D-galactopyranose; dTDP-alpha-D-fucofuranose; dTDP-3-O-methyl-4-oxo-2,6-dideoxy-L-mannose; dTDP-3-N,N-dimethylamino-2,3,6-trideoxy-4-keto-D-glucose; dTDP-3-N,N-dimethylamino-4-oxo-2,3,6-trideoxy-L-allose; dTDP-4-hydroxyamino-4,6-dideoxy-alpha-D-glucose; dTDP-4-deoxy-4-thio-alpha-D-digitoxose; dTDP-3-O-methyl-beta-L-rhamnose; dTDP-4-oxo-alpha-D-xylose; dTDP-4-oxo-2-deoxy-alpha-D-pentos-2-ene; dTDP-4-oxo-2-deoxy-beta-L-xylose; dTDP-4-amino-2,4-dideoxy-beta-L-xylose; dTDP-4-methylamino-2,4-dideoxy-beta-L-xylose; dTDP-4-ethylamino-3-O-methyl-2,4-dideoxy-L-threo-pentopyranose; dTDP-3-methyl-4-oxo-alpha-D-ribopyranose; dTDP-madurosamine

Modules complete in this genome:
* dTDP-L-Rha biosynthesis, Glc-1P => dTDP-L-Rha (M00793)

Related pathways:
* Novobiocin biosynthesis; Amino sugar and nucleotide sugar metabolism; Streptomycin biosynthesis
